AGORA2 Lactobacillus rodentium DSM 24759: Glutamate metabolism
Organism: Lactobacillus rodentium DSM 24759
3 reactions and 3 genes.
Reactions are grouped by the subsystem they have in other AGORA2 strains.

- D-Glutamate <-> L-glutamate in the cytoplasm. glutamate racemase (EC 5.1.1.3), encoded by Lactobacillus_rodentium_DSM_24759__.RAST.CDS.239. MetaNetX MNXR31606.
- ATP + L-glutamate + Ammonium -> ADP + L-glutamine + H+ + phosphate in the cytoplasm. Glutamine Synthetase (EC 6.3.1.2), encoded by Lactobacillus_rodentium_DSM_24759__.RAST.CDS.362. Rhea 16172; KEGG R00253; MetaNetX MNXR100024.
- L-glutamine + H2O -> L-glutamate + Ammonium in the cytoplasm. glutaminase (EC 1.4.1.13, 1.4.7.1, 3.5.1.2, 3.5.1.38, 4.3.3.6, 6.3.4.2, 6.3.5.2, 6.3.5.4, 6.3.5.5), encoded by Lactobacillus_rodentium_DSM_24759__.RAST.CDS.1001. Rhea 15892; KEGG R00256; MetaNetX MNXR100030.

Genes: Lactobacillus_rodentium_DSM_24759__.RAST.CDS.362, Lactobacillus_rodentium_DSM_24759__.RAST.CDS.1001, Lactobacillus_rodentium_DSM_24759__.RAST.CDS.239